Trehalose biosynthesis in Novacetimonas maltaceti

Class: Glycan biosynthesis. Proteins placed by automatic annotation (unreviewed entries).

Member: trehalose-phosphatase (EC 3.1.3.12). Genes: otsB (KMAL_19450, A0A2S3W0V9)
  alpha,alpha-trehalose 6-phosphate + H2O = alpha,alpha-trehalose + phosphate [RHEA:23420]
Other members. Genes: treZ (KMAL_02160, A0A2S3W623)
